Coenzyme metabolism > chlorophyll metabolism > chlorophyll catabolism > chlorophyll dephytylase (CLD)
Magnolia biondii, MapMan bin assignment (PLAZA 5.0)

Identifier: 7.13.2.2
Parent bin: Coenzyme metabolism > chlorophyll metabolism > chlorophyll catabolism

Genes assigned to this bin (1):
- MBI03_g28954_MAGBIO
